A KEGG organism pathway
Organism: Hydrocurvibacter mobilis (Prokaryotes > Bacteria > Campylobacterota > Hydrocurvibacte)
Derived from the reference map by orthology, which does not show that the pathway is active here.
Only part of this genome's gene assignments is listed here.

Genes:
- WCX87_04450: efflux RND transporter periplasmic adaptor subunit [K03585]

Name of this pathway: Cationic antimicrobial peptide (CAMP) resistance - Hydrocurvibacter mobilis
KEGG pathway hmz01503
Class: Human Diseases > Drug resistance: antimicrobial
